# Bacterial secretion system - Clostridium novyi
KEGG pathway cno03070
Organism: Clostridium novyi (Prokaryotes > Bacteria > Clostridia > Clostridium)
Projected from a reference pathway through KEGG orthologs, so not all of it need apply to this organism.
Class: Environmental Information Processing > Membrane transport

Genes
secD (NT01CX_1840): protein-export membrane protein SecD [K03072]
secF (NT01CX_1841): protein-export membrane protein SecF [K03074]
secE (NT01CX_1101): Preprotein translocase secE subunit [K03073]
secG (NT01CX_1415): preprotein translocase, SecG subunit [K03075]
NT01CX_1135: preprotein translocase, SecY subunit [K03076]
yajC (NT01CX_1836): preprotein translocase, YajC subunit [K03210]
NT01CX_0871: Membrane protein oxaA [K03217]
secA (NT01CX_0509): preprotein translocase, SecA subunit [K03070; EC 7.4.2.8]
ftsY (NT01CX_2215): signal recognition particle-docking protein FtsY [K03110]
NT01CX_2213: signal recognition particle protein [K03106; EC 3.6.5.4]
